# Cell division > DNA replication > maturation > ribonuclease H2 complex

Organism: Cucumis sativus
Source: MapMan bin assignment (MapMan store resource 536)

Cell division > DNA replication > maturation > ribonuclease H2 complex > subunit A (1):
- csav3_4g003460

Cell division > DNA replication > maturation > ribonuclease H2 complex > subunit B (1):
csav3_2g031270

Cell division > DNA replication > maturation > ribonuclease H2 complex > subunit C (1):
- csav3_1g046580

Identifier: 13.1.4.1
Parent bin: Cell division > DNA replication > maturation
Child terms with annotated genes: Cell division > DNA replication > maturation > ribonuclease H2 complex > subunit A (1); Cell division > DNA replication > maturation > ribonuclease H2 complex > subunit B (1); Cell division > DNA replication > maturation > ribonuclease H2 complex > subunit C (1)
